indole-3-acetate biosynthesis I

Organism: Citrus sinensis
Source: SweetorangeCyc enzyme list, placed on PMN pathways by enzyme name (computationally predicted pathway/genome database)

Steps:
1. L-tryptophan + pyruvate <=> L-alanine + (indol-3-yl)pyruvate (EC 2.6.1.99; RXN-10139)
   no enzyme is linked to this step in the database
2. (indol-3-yl)pyruvate + NADPH + dioxygen + H+ => (indol-3-yl)acetate + CO2 + NADP+ + H2O (EC 1.14.13.168; RXNDQC-2)
   enzyme: indole-3-pyruvate monooxygenase, encoded by ORANGE1.1G016069M.G, ORANGE1.1G039923M.G, ORANGE1.1G035902M.G, ORANGE1.1G020533M.G, ORANGE1.1G013435M.G, ORANGE1.1G035488M.G, ORANGE1.1G037065M.G, ORANGE1.1G013943M.G, ORANGE1.1G014522M.G

Genes (9): ORANGE1.1G016069M.G, ORANGE1.1G039923M.G, ORANGE1.1G035902M.G, ORANGE1.1G020533M.G, ORANGE1.1G013435M.G, ORANGE1.1G035488M.G, ORANGE1.1G037065M.G, ORANGE1.1G013943M.G, ORANGE1.1G014522M.G

Identifier: PWYDQC-4
Synonyms: auxin biosynthesis; IPA auxin biosynthesis; IAA biosynthesis I; indole-3-acetic acid biosynthesis I
Pathway class: Auxin Biosynthesis
Evidence in the reference record: computational

Summary (from the reference record of this pathway):
The phytohormone family of auxins regulates many plant biological processes including cell division, elongation, differentiation, root initiation, tropic responses, flowering, fruit ripening, and senescence [PMID 15749753]. Indole-3-acetic acid (IAA) is the most abundant natural plant auxin. This is the main tryptophan-dependent pathway for auxin biosynthesis in Arabidopsis thaliana and most likely other plants as well [PMID 22025724, 22155950]. Prior to the work of [PMID 22025724], each of the 2 reactions in this pathway were believed to participate in separate tryptophan-dependent pathways for auxin synthesis, one involving indole-3-pyruvate (IPA) and one involving a tryptamine intermediate (see indole-3-acetate biosynthesis II for a diagram that integrates the various pathway that have been suggested for IAA biosynthesis). However, it has now been shown that both enzymes participate in a simple pathway that generates indole-3-acetate from L-tryptophan in two steps [PMID 22025724]. Studies of Arabidopsis mutants indicate that indole acetaldehyde, previously considered an intermediate in the conversion of IPA to IAA, is not formed [PMID 22025724]. The pathway has been confirmed in several ways, including expression of the Arabidopsis YUC2 protein in E coli [PMID 22025724]. Mutations in the orthologous maize genes spi1 and vt2 greatly reduce auxin levels and have severe phenotypes, indicating that this pathway is important in maize as well [PMID 18799737, 21335375]. Double spi1/vt2 mutants have the same reduction in auxin levels as the vt2 single mutant, supporting the conclusion that these genes function in the same pathway [PMID 21335375].
